Organism: Macaca mulatta

Receptors in cell-cell communication lists:
- AXL: listed by ConnectomeDB2025; inferred from the human pair; PMID 27775700
- EGFR (Epidermal growth factor receptor): listed by ConnectomeDB2025; inferred from the human pair; PMID 10348342, 10788520, 11228164, 12093292, 12297050, 12620237, 15620700, 16274239, 6289330, 9837959
- ERBB2: listed by ConnectomeDB2025; inferred from the human pair; PMID 12093292
- ERBB3: listed by ConnectomeDB2025; inferred from the human pair; PMID 12093292
- ERBB4: listed by ConnectomeDB2025; inferred from the human pair; PMID 9305636
- NRP1: listed by ConnectomeDB2025; inferred from the human pair; PMID 24556756

Ligand: EGF